# Protein modification > lipidation > Cys-linked prenylation

Organism: Capsicum annuum
Source: MapMan bin assignment (PLAZA 5.0)

Protein modification > lipidation > Cys-linked prenylation > type-I protein prenyltransferase heterodimer (3):
- CAN.G206.31
- CAN.G65.180
- CAN.G1013.12

Protein modification > lipidation > Cys-linked prenylation > farnesyl-L-cysteine lyase (FLCY) (1):
CAN.G1104.7

Identifier: 18.3.2
Parent bin: Protein modification > lipidation
Child terms with annotated genes: Protein modification > lipidation > Cys-linked prenylation > type-I protein prenyltransferase heterodimer (3); Protein modification > lipidation > Cys-linked prenylation > farnesyl-L-cysteine lyase (FLCY) (1)
